Organism: Myotis brandtii. Proteins placed by automatic annotation (unreviewed entries).

Sub-pathway: lanosterol from farnesyl diphosphate
Step 1 of 3: squalene synthase (EC 2.5.1.21). Genes: D623_10010264 (S7MGU5)
  2 (2E,6E)-farnesyl diphosphate + NADH + H(+) = squalene + 2 diphosphate + NAD(+) [RHEA:32299]
  2 (2E,6E)-farnesyl diphosphate + NADPH + H(+) = squalene + 2 diphosphate + NADP(+) [RHEA:32295]
  presqualene diphosphate + NADPH + H(+) = squalene + diphosphate + NADP(+) [RHEA:22232]
  2 (2E,6E)-farnesyl diphosphate = presqualene diphosphate + diphosphate [RHEA:22672]
  presqualene diphosphate + NADH + H(+) = squalene + diphosphate + NAD(+) [RHEA:22228]
Step 2 of 3: squalene monooxygenase (EC 1.14.14.17). Genes: D623_10018148 (S7Q038)
  squalene + reduced [NADPH--hemoprotein reductase] + O2 = (S)-2,3-epoxysqualene + oxidized [NADPH--hemoprotein reductase] + H2O + H(+) [RHEA:25282]

Pathway: lanosterol biosynthesis (terpene metabolism) in Myotis brandtii.
